Organism: Homo sapiens

Components:
1. GRB14 (Growth factor receptor-bound protein 14, UniProt Q14449)
2. EPDR1 (Mammalian ependymin-related protein 1, UniProt Q9UM22)
3. PCDHGC5 (Protocadherin gamma-C5, UniProt Q9Y5F6)

hu.MAP: huMAP3_14263.1
Evidence: machine learning method evidence used in automatic assertion (ECO:0008004)

Complex: Predicted complex EPDR1-GRB14-PCDHGC5
Complex Portal accession: CPX-18695